Nicotinate and nicotinamide metabolism in unclassified Clostridium (metagenomic species pangenome msp_1353)
Subsystem of Gut microbiome atlas model msp_1353, a genome-scale metabolic model of unclassified Clostridium (metagenomic species pangenome msp_1353). It holds 10 reactions.
The model file names no subsystems; reactions are grouped by the subsystem or pathway that their identifiers have in BiGG, VMH, KEGG or MetaCyc, so a group may be only a fragment of its pathway.

1. NAD+ phosphohydrolase (rxn00076), EC 3.6.1.22, 3.6.1.9
   H2O + NAD -> AMP + Nicotinamide ribonucleotide  (cytosol)

2. Nicotinamide-D-ribonucleotide amidohydrolase (rxn01669), EC 3.5.1.42
   H2O + Nicotinamide ribonucleotide -> NH3 + Nicotinate ribonucleotide  (cytosol)

3. Nicotinate D-ribonucleotide:pyrophosphate phosphoribosyltransferase (rxn01265), EC 2.4.2.11
   PPi + Nicotinate ribonucleotide <-> H+ + PRPP + Niacin  (cytosol)

4. ATP:nicotinamide-nucleotide adenylyltransferase (rxn02155), EC 2.7.7.1, 2.7.7.18
   ATP + Nicotinate ribonucleotide <-> PPi + Deamido-NAD  (cytosol)

5. Deamido-NAD+:L-glutamine amido-ligase (AMP-forming) (rxn00190), EC 6.3.5.1
   H2O + ATP + L-Glutamine + Deamido-NAD -> NAD + PPi + AMP + L-Glutamate  (cytosol)

6. Deamino-NAD+ nucleotidohydrolase (rxn02154), EC 3.6.1.9, 3.6.1.22
   H2O + Deamido-NAD -> AMP + Nicotinate ribonucleotide  (cytosol)

7. Nicotinate D-ribonucleotide phosphohydrolase (rxn02400), EC 3.1.3.5
   H2O + Nicotinate ribonucleotide -> Phosphate + H+ + Nicotinate D-ribonucleoside  (cytosol)

8. Nicotinamide ribonucleotide phosphohydrolase (rxn01670), EC 3.1.3.5
   H2O + Nicotinamide ribonucleotide -> Phosphate + H+ + N-Ribosylnicotinamide  (cytosol)

9. N-Ribosylnicotinamide ribohydrolase (rxn00942), EC 3.2.2.1
   H2O + N-Ribosylnicotinamide -> H+ + D-Ribose + Nicotinamide  (cytosol)

10. ATP:NAD+ 2'-phosphotransferase (rxn00077), EC 2.7.1.23
   ATP + NAD -> NADP + ADP  (cytosol)